Organism: Geopseudomonas sagittaria. Proteins placed by automatic annotation (unreviewed entries).

Member: molybdopterin synthase (EC 2.8.1.12). Genes: SAMN05216229_109136 (A0A1I5UZE7)
  2 [molybdopterin-synthase sulfur-carrier protein]-C-terminal-Gly-aminoethanethioate + cyclic pyranopterin phosphate + H2O = molybdopterin + 2 [molybdopterin-synthase sulfur-carrier protein]-C-terminal Gly-Gly + 2 H(+) [RHEA:26333]
Member: molybdopterin molybdotransferase (EC 2.10.1.1). Genes: SAMN05216229_11131 (A0A1I5VNM1)
  adenylyl-molybdopterin + molybdate = Mo-molybdopterin + AMP + H(+) [RHEA:35047]
Member: GTP 3',8-cyclase (EC 4.1.99.22). Genes: moaA (SAMN05216229_109135, A0A1I5UZ14)
  GTP + AH2 + S-adenosyl-L-methionine = (8S)-3',8-cyclo-7,8-dihydroguanosine 5'-triphosphate + 5'-deoxyadenosine + L-methionine + A + H(+) [RHEA:49576]
Member: cyclic pyranopterin monophosphate synthase (EC 4.6.1.17); molybdenum cofactor guanylyltransferase (EC 2.7.7.77). Genes: moaC (SAMN05216229_109138, A0A1I5UZC3)
  (8S)-3',8-cyclo-7,8-dihydroguanosine 5'-triphosphate = cyclic pyranopterin phosphate + diphosphate [RHEA:49580]
  Mo-molybdopterin + GTP + H(+) = Mo-molybdopterin guanine dinucleotide + diphosphate [RHEA:34243]
Other members. Genes: SAMN05216229_11130 (A0A1I5VMA6)

Pathway: molybdopterin biosynthesis (cofactor biosynthesis) in Geopseudomonas sagittaria.
